Thiamine diphosphate biosynthesis in Cellulomonas gelida

Class: Cofactor biosynthesis. Proteins placed by automatic annotation (unreviewed entries).

Sub-pathway: thiamine diphosphate from thiamine phosphate
Step 1 of 1: thiamine-phosphate kinase (EC 2.7.4.16). Genes: thiL (CGE01nite_07100, A0A4Y3KGC3)
  thiamine phosphate + ATP = thiamine diphosphate + ADP [RHEA:15913]
